Gallimonas_merdigallinarum_corn_gapFilled_adapted (ParkinsonLab/Chicken_microbiome): (S)-lactate fermentation to propanoate, acetate and hydrogen
Organism: Candidatus Gallimonas merdigallinarum
6 reactions and 4 genes.

1. ATP:acetate phosphotransferase (rxn00225_c0), EC 2.7.2.1
   ATP + Acetate <=> ADP + Acetylphosphate  (cytosol)
   Genes: k141_947_3172_1994
   KEGG R00315; MetaNetX MNXR95269

2. acetyl-CoA:phosphate acetyltransferase (rxn00173_c0), EC 2.3.1.8
   Phosphate + Acetyl-CoA <=> CoA + Acetylphosphate  (cytosol)
   Genes: k141_947_4210_3224
   KEGG R00230; MetaNetX MNXR103319

3. (S)-Lactate:NAD+ oxidoreductase (rxn00499_c0), EC 1.1.1.27
   NAD + L-Lactate <=> H+ + Pyruvate + NADH  (cytosol)
   Genes: k141_787_2885_3799
   KEGG R00703; MetaNetX MNXR101040

4. Acetyl-CoA:formate C-acetyltransferase (rxn00157_c0), EC 2.3.1.54
   Pyruvate + CoA => Formate + Acetyl-CoA  (cytosol)
   Genes: k141_500_738_2564
   KEGG R00212; MetaNetX MNXR102514

5. 3-Mercaptolactate:NAD+ oxidoreductase (rxn02228_c0), EC 1.1.1.27
   NAD + 3-Mercaptolactate <=> H+ + NADH + Mercaptopyruvate  (cytosol)
   Genes: k141_787_2885_3799
   KEGG R03104; MetaNetX MNXR107949

6. propanoyl-CoA:formate C-propanoyltransferase (rxn04794_c0), EC 2.3.1.54
   CoA + 2-Oxobutyrate => Formate + Propionyl-CoA  (cytosol)
   Genes: k141_500_738_2564
   KEGG R06987; MetaNetX MNXR102135

Genes: k141_500_738_2564, k141_947_4210_3224, k141_947_3172_1994, k141_787_2885_3799